MapMan bin: Chromatin organisation > DNA methylation > RNA-directed DNA methylation (RdDM) pathway > RNA polymerase-IV-positioning factor (SHH)
Species: Brassica napus
Database: MapMan bin assignment (PLAZA 5.0)
Identifier: 12.5.1.7
Parent bin: Chromatin organisation > DNA methylation > RNA-directed DNA methylation (RdDM) pathway

Genes assigned to this bin (6):
- A06p11210
- A01p35970
- A05p31300
- C05p47380
- C05p13340
- C01p45840
